L-arabinose degradation via L-ribulose in Agromyces ramosus

Class: Carbohydrate degradation. Proteins placed by automatic annotation (unreviewed entries).

Sub-pathway: D-xylulose 5-phosphate from L-arabinose (bacterial route)
Step 1 of 3: L-arabinose isomerase (EC 5.3.1.4). Genes: araA (EV187_0862, A0A4Q7MLA1)
  beta-L-arabinopyranose = L-ribulose [RHEA:14821]
